Ethanolamine degradation in Duganella aquatilis

Class: Amine and polyamine degradation. Proteins placed by automatic annotation (unreviewed entries).

Member: ethanolamine ammonia-lyase (EC 4.3.1.7). Genes: eutB (GJ698_23150, A0A844D7Q1), eutC (GJ698_23145, A0A844DF03)
  ethanolamine = acetaldehyde + NH4(+) [RHEA:15313]
